Glycine, serine and threonine metabolism - Leclercia sp. W17
KEGG pathway lee00260
Organism: Leclercia sp. W17 (Prokaryotes > Bacteria > Enterobacteria > Leclercia)
Genes are placed on KEGG's reference pathway by orthology. The organism may not use every step.
Class: Metabolism > Amino acid metabolism

Serine is derived from 3-phospho-D-glycerate, an intermediate of glycolysis, and glycine is derived from serine. Threonine is an essential amino acid, which animals cannot synthesize. In bacteria and plants, threonine is derived from aspartate.

Threonine biosynthesis, aspartate => homoserine => threonine (module M00018, complete in this genome)
1) L-Aspartate => 4-Phospho-L-aspartate. ATP + L-Aspartate <=> ADP + 4-Phospho-L-aspartate (R00480, EC 2.7.2.4). Catalysed by aspartate kinase: lysC (DVA44_22435); bifunctional aspartokinase / homoserine dehydrogenase 1: DVA44_20515; bifunctional aspartokinase / homoserine dehydrogenase 2: DVA44_23060.
2) 4-Phospho-L-aspartate => L-Aspartate 4-semialdehyde. L-Aspartate 4-semialdehyde + Orthophosphate + NADP+ <=> 4-Phospho-L-aspartate + NADPH + H+ (R02291, EC 1.2.1.11). Catalysed by aspartate-semialdehyde dehydrogenase: asd (DVA44_01570).
3) L-Aspartate 4-semialdehyde <=> L-Homoserine. L-Homoserine + NAD+ <=> L-Aspartate 4-semialdehyde + NADH + H+ (R01773, EC 1.1.1.3). Catalysed by bifunctional aspartokinase / homoserine dehydrogenase 1: DVA44_20515; bifunctional aspartokinase / homoserine dehydrogenase 2: DVA44_23060. Alternatively: L-Homoserine + NADP+ <=> L-Aspartate 4-semialdehyde + NADPH + H+ (R01775, EC 1.1.1.3). Catalysed by bifunctional aspartokinase / homoserine dehydrogenase 1: DVA44_20515; bifunctional aspartokinase / homoserine dehydrogenase 2: DVA44_23060.
4) L-Homoserine => O-Phospho-L-homoserine. ATP + L-Homoserine <=> ADP + O-Phospho-L-homoserine (R01771, EC 2.7.1.39). Catalysed by homoserine kinase: DVA44_20510.
5) O-Phospho-L-homoserine => L-Threonine. O-Phospho-L-homoserine + H2O <=> L-Threonine + Orthophosphate (R01466, EC 4.2.3.1). Catalysed by threonine synthase: DVA44_20505.

Serine biosynthesis, glycerate-3P => serine (module M00020, complete in this genome)
1) 3-Phospho-D-glycerate <=> 3-Phosphonooxypyruvate. 3-Phospho-D-glycerate + NAD+ <=> 3-Phosphonooxypyruvate + NADH + H+ (R01513, EC 1.1.1.95). Catalysed by D-3-phosphoglycerate dehydrogenase / 2-oxoglutarate reductase: DVA44_04125, DVA44_16610.
2) 3-Phosphonooxypyruvate <=> O-Phospho-L-serine. O-Phospho-L-serine + 2-Oxoglutarate <=> 3-Phosphonooxypyruvate + L-Glutamate (R04173, EC 2.6.1.52). Catalysed by phosphoserine aminotransferase: DVA44_16035.
3) O-Phospho-L-serine => L-Serine. O-Phospho-L-serine + H2O <=> L-Serine + Orthophosphate (R00582, EC 3.1.3.3). Catalysed by phosphoserine phosphatase: DVA44_20605.

Glycine cleavage system (module M00621, complete in this genome)
1) Glycine + Lipoylprotein <=> [Protein]-S8-aminomethyldihydrolipoyllysine + CO2 (R03425, EC 1.4.4.2). Catalysed by glycine cleavage system P protein (glycine dehydrogenase): DVA44_04190.
2) [Protein]-S8-aminomethyldihydrolipoyllysine + Tetrahydrofolate <=> Dihydrolipoylprotein + 5,10-Methylenetetrahydrofolate + Ammonia (R04125, EC 2.1.2.10). Catalysed by glycine cleavage system T protein (aminomethyltransferase): gcvT (DVA44_04180).
3) Dihydrolipoylprotein => Lipoylprotein. Dihydrolipoylprotein + NAD+ <=> Lipoylprotein + NADH + H+ (R03815, EC 1.8.1.4). Catalysed by dihydrolipoyl dehydrogenase: lpdA (DVA44_20020).
4) From the substrate of step 2: Glycine + Tetrahydrofolate => Ammonia + 5,10-Methylenetetrahydrofolate. Glycine + Tetrahydrofolate + NAD+ <=> 5,10-Methylenetetrahydrofolate + Ammonia + CO2 + NADH + H+ (R01221, EC 1.4.1.27). Catalysed by glycine cleavage system P protein (glycine dehydrogenase): DVA44_04190; dihydrolipoyl dehydrogenase: lpdA; glycine cleavage system T protein (aminomethyltransferase): gcvT; glycine cleavage system H protein: gcvH (DVA44_04185).

Further reactions
  L-Aspartate 4-semialdehyde => L-2,4-Diaminobutanoate. L-Glutamate + L-Aspartate 4-semialdehyde <=> 2-Oxoglutarate + L-2,4-Diaminobutanoate (R06977, EC 2.6.1.76). Catalysed by diaminobutyrate-2-oxoglutarate transaminase: DVA44_07660.
  Glycine <=> L-Serine. 5,10-Methylenetetrahydrofolate + Glycine + H2O <=> Tetrahydrofolate + L-Serine (R00945, EC 2.1.2.1). Catalysed by glycine hydroxymethyltransferase: DVA44_05945.
  L-Serine => Pyruvate. L-Serine <=> Pyruvate + Ammonia (R00220, EC 4.3.1.17, 4.3.1.19). Catalysed by L-serine dehydratase: DVA44_04660, DVA44_09440; threonine dehydratase: ilvA (DVA44_22895).
  L-2,4-Diaminobutanoate => 1,3-Diaminopropane. L-2,4-Diaminobutanoate <=> 1,3-Diaminopropane + CO2 (R07650, EC 4.1.1.86). Catalysed by L-2,4-diaminobutyrate decarboxylase: DVA44_07655.
  L-Threonine <=> Glycine. L-Threonine <=> Glycine + Acetaldehyde (R00751, EC 4.1.2.48). Catalysed by threonine aldolase: DVA44_16220.
  Glycine <=> L-2-Amino-3-oxobutanoic acid. Acetyl-CoA + Glycine <=> CoA + L-2-Amino-3-oxobutanoic acid (R00371, EC 2.3.1.29). Catalysed by glycine C-acetyltransferase: kbl (DVA44_00545).
  Aminoacetone => Methylglyoxal. Aminoacetone + H2O + Oxygen <=> Methylglyoxal + Ammonia + Hydrogen peroxide (R02529, EC 1.4.3.21). Catalysed by primary-amine oxidase: DVA44_10855.
  Glycine <=> L-Allothreonine. L-Allothreonine <=> Glycine + Acetaldehyde (R06171, EC 4.1.2.48). Catalysed by threonine aldolase: DVA44_16220.
  L-Allothreonine => L-2-Amino-3-oxobutanoic acid. L-Allothreonine + NADP+ <=> L-2-Amino-3-oxobutanoic acid + NADPH + H+ (R10851, EC 1.1.1.381). Catalysed by 3-hydroxy acid dehydrogenase / malonic semialdehyde reductase: DVA44_12530.
  L-Threonine => 2-Oxobutanoate. L-Threonine <=> 2-Oxobutanoate + Ammonia (R00996, EC 4.3.1.19). Catalysed by threonine dehydratase: ilvA.
  L-Threonine => L-2-Amino-3-oxobutanoic acid. L-Threonine + NAD+ <=> L-2-Amino-3-oxobutanoic acid + NADH + H+ (R01465, EC 1.1.1.103). Catalysed by threonine 3-dehydrogenase: DVA44_00550.
  L-Serine <=> D-Serine (R00589, EC 5.1.1.10). Catalysed by amino-acid racemase: DVA44_04455.
  D-Serine <=> Pyruvate. D-Serine <=> Pyruvate + Ammonia (R00221, EC 4.3.1.18). Catalysed by D-serine dehydratase: dsdA (DVA44_00125).
  L-Serine => Phosphatidylserine. CDP-diacylglycerol + L-Serine <=> CMP + Phosphatidylserine (R01800, EC 2.7.8.8). Catalysed by CDP-diacylglycerol---serine O-phosphatidyltransferase: DVA44_05750.
  L-Serine => L-Tryptophan. L-Serine + Indoleglycerol phosphate <=> L-Tryptophan + D-Glyceraldehyde 3-phosphate + H2O (R02722, EC 4.2.1.20). Catalysed by tryptophan synthase alpha chain: DVA44_10365; tryptophan synthase beta chain: trpB (DVA44_10370).
  D-Glycerate <=> Hydroxypyruvate. D-Glycerate + NAD+ <=> Hydroxypyruvate + NADH + H+ (R01388, EC 1.1.1.81). Catalysed by glyoxylate/hydroxypyruvate/2-ketogluconate reductase: DVA44_00810; glyoxylate/hydroxypyruvate reductase: DVA44_15320.
  D-Glycerate <=> Hydroxypyruvate. D-Glycerate + NADP+ <=> Hydroxypyruvate + NADPH + H+ (R01392, EC 1.1.1.79, 1.1.1.81). Catalysed by glyoxylate/hydroxypyruvate/2-ketogluconate reductase: DVA44_00810; glyoxylate/hydroxypyruvate reductase: DVA44_15320.
  D-Glycerate => 2-Phospho-D-glycerate. D-Glycerate + ATP <=> 2-Phospho-D-glycerate + ADP (R08572, EC 2.7.1.165). Catalysed by glycerate 2-kinase: garK (DVA44_02970), DVA44_04715; glycerate 2-kinase: DVA44_11805.
  2-Phospho-D-glycerate <=> 3-Phospho-D-glycerate (R01518, EC 5.4.2.11, 5.4.2.12). Catalysed by 2,3-bisphosphoglycerate-dependent phosphoglycerate mutase: DVA44_17085; 2,3-bisphosphoglycerate-independent phosphoglycerate mutase: DVA44_00570; 2,3-bisphosphoglycerate-dependent phosphoglycerate mutase: DVA44_20565.

Compounds on the reference map, across all species
CO2; Ammonia; Pyruvate; Glycine; Glyoxylate; L-Aspartate; L-Serine; L-Tryptophan; L-Cysteine; Tetrahydrofolate; 2-Oxobutanoate; Choline; 5,10-Methylenetetrahydrofolate; Hydroxypyruvate; L-Threonine; 3-Phospho-D-glycerate; Sarcosine; D-Glycerate; L-Homoserine; Creatine; 5-Aminolevulinate; L-Aspartate 4-semialdehyde; Methylglyoxal; Betaine aldehyde; Guanidinoacetate; 2-Phospho-D-glycerate; Betaine; D-Serine; 1,3-Diaminopropane; O-Phospho-L-serine; N,N-Dimethylglycine; O-Phospho-L-homoserine; [Protein]-S8-aminomethyldihydrolipoyllysine; Aminoacetone; Lipoylprotein; L-Cystathionine; Phosphatidylserine; Dihydrolipoylprotein; 4-Phospho-L-aspartate; (R)-1-Aminopropan-2-ol; 3-Phosphonooxypyruvate; L-2,4-Diaminobutanoate; L-2-Amino-3-oxobutanoic acid; L-Allothreonine; Ectoine; N(gamma)-Acetyldiaminobutyrate; 5-Hydroxyectoine; N(alpha)-Acetyl-L-2,4-diaminobutyrate

Modules complete in this genome
  Serine biosynthesis, glycerate-3P => serine (M00020)
  Threonine biosynthesis, aspartate => homoserine => threonine (M00018)
  Glycine cleavage system (M00621)

Related pathways
  Glycolysis / Gluconeogenesis; Citrate cycle (TCA cycle); Purine metabolism; Alanine, aspartate and glutamate metabolism; Cysteine and methionine metabolism; Valine, leucine and isoleucine biosynthesis; Lysine biosynthesis; Arginine and proline metabolism; Cyanoamino acid metabolism; D-Amino acid metabolism; Glycerophospholipid metabolism; Sphingolipid metabolism; Pyruvate metabolism; Glyoxylate and dicarboxylate metabolism; Propanoate metabolism; Methane metabolism; Porphyrin metabolism; Sulfur metabolism
